Regulon: 477545 targets
Species: Arabidopsis lyrata
Database: PlantRegMap
Method: promoter scan with the factor's binding motif, no further support

Genes with the motif in their promoter (497):
311587, 312638, 312889, 314555, 314605, 315436, 315473, 315683, 318673, 319057, 319541, 319832, 319921, 320424, 320707, 320802, 321717, 322564, 322858, 323163, 323223, 324496, 325441, 327088, 328472,
328609, 328817, 329509, 329873, 329973, 330235, 330953, 331481, 331851, 331859, 336605, 337006, 337025, 337151, 337332, 337391, 337406, 338115, 338626, 338729, 339218, 339407, 339621, 340891, 341389,
342019, 342045, 342057, 342633, 342776, 343054, 343774, 345096, 348692, 349284, 349540, 349656, 351368, 351421, 352061, 352250, 353527, 353606, 354188, 354208, 354992, 356279, 356337, 356728, 357185,
357630, 359073, 359114, 359482, 470263, 470452, 470453, 470463, 470561, 470745, 470794, 470991, 471136, 471234, 471244, 471268, 471343, 471348, 471390, 471517, 471912, 471927, 472144, 472181, 472186,
472333, 472378, 472444, 472573, 472781, 472931, 473029, 473130, 473181, 473309, 474078, 474587, 474686, 474950, 475092, 475104, 475488, 475712, 475836, 475932, 476133, 476515, 476696, 476787, 477039,
477187, 477224, 477329, 477359, 477533, 477741, 477839, 478159, 478296, 478302, 478351, 478600, 479127, 479439, 479449, 479517, 479584, 479585, 479675, 479832, 479878, 479911, 479959, 480586, 480589,
481209, 481305, 481343, 481489, 481698, 481858, 481866, 481927, 482195, 482258, 482541, 482885, 483038, 483145, 483163, 483403, 483418, 483474, 483883, 483969, 484241, 484334, 484377, 484384, 484412,
484429, 484430, 484637, 484689, 485259, 485548, 485561, 485698, 485754, 486544, 486804, 486901, 487063, 487172, 487186, 487437, 487625, 487868, 487936, 488093, 488129, 488134, 488350, 488523, 488668,
488915, 489095, 489219, 489379, 489762, 489783, 489787, 489807, 489815, 489940, 490068, 490624, 490906, 490987, 491085, 491087, 491314, 491981, 491996, 492020, 492097, 492124, 492423, 492500, 492696,
492777, 492902, 492978, 493150, 493402, 493476, 493483, 493718, 493828, 494049, 494266, 494326, 494329, 494357, 494461, 494731, 494809, 494910, 494944, 495046, 495229, 495334, 495412, 495739, 495811,
496130, 496217, 496351, 496397, 496810, 497343, 497488, 497509, 889979, 890234, 890262, 890662, 890921, 891115, 891181, 892269, 894153, 894335, 894457, 894458, 894849, 895324, 895326, 896491, 896507,
896508, 896571, 896848, 897123, 897235, 897254, 897566, 897853, 897983, 898568, 898607, 898918, 899080, 899838, 900140, 900228, 901241, 902410, 902826, 902899, 903729, 904450, 904901, 905449, 905498,
905846, 906065, 906135, 907490, 907920, 908002, 908167, 910841, 912019, 912320, 912766, 913562, 914405, 914754, 915084, 915296, 915423, 915425, 915560, 915597, 915639, 915648, 916249, 916354, 916472,
916931, 918832, 918993, 919366, 919674, 919727, 920165, 920571, 920844, 921192, 921417, 921939, 921996, 922535, 922543, 922911, 922950, 923034, 923061, 923689, 923831, 923878, 924060, 924089, 924123,
924499, 924801, 925011, 925013, 925077, 925331, 925627, 925746, 926128, 926343, 926438, 926439, 926546, 926710, 927453, 927456, 927794, 928171, 928172, 928554, 928623, 929085, 929122, 929239, 929306,
929659, 929910, 929953, 930298, 930412, 930445, 930483, 930547, 930548, 930838, 930907, 931052, 931085, 931669, 932031, 932134, 932598, 932726, 932800, 932829, 932837, 933013, 933050, 933117, 933284,
933291, 933488, 933614, 933615, 933695, 933831, 933903, 934705, 934816, 935236, 935675, 935681, 935714, 935879, 936083, 936361, 936468, 936615, 936616, 936643, 937102, 937580, 937735, 937830, 938076,
938158, 938263, 938351, 938469, 938591, 938734, 938815, 939002, 939618, 939784, 939838, 939867, 940065, 940206, 940321, 940326, 940557, 940746, 940786, 940796, 941356, 941925, 942368, 942490, 942659,
942712, 943784, 944052, 944565, 944646, 944758, 945030, 945051, 945086, 945187, 945493, 945676, 945967, 946184, 946595, 946972, 947026, 947206, 947213, 947469, 948048, 948116, 948204, 948379, 948844,
948912, 948994, 949012, 949184, 949194, 949261, 949632, 949816, 949913, 949967, 949974, 950009, 950055, 950092, 950552, 950808, 951806, 951821, 951917, 952301, 952358, 952635
